purine deoxyribonucleosides salvage

Organism: Brassica oleracea var. oleracea
Source: Boleracea_oleraceaCyc enzyme list, placed on PMN pathways by enzyme name (computationally predicted pathway/genome database)

Reaction steps:
1. 2'-deoxyadenosine + ATP => H+ + dAMP + ADP (EC 2.7.1.74, 2.7.1.76, 2.7.1.145; DEOXYADENOSINE-KINASE-RXN)
   enzyme: 2'-deoxyadenosine kinase, encoded by Bo2g075230, Bo8g081990, Bo6g114560
2. ATP + dAMP => ADP + dADP (EC 2.7.4.13, 2.7.4.11; DEOXYADENYLATE-KINASE-RXN)
   no enzyme is linked to this step in the database
3. ATP + dADP => ADP + dATP (EC 2.7.4.6; DADPKIN-RXN)
   no enzyme is linked to this step in the database
4. 2'-deoxyguanosine + ATP => H+ + dGMP + ADP (EC 2.7.1.74, 2.7.1.113, 2.7.1.145; DEOXYGUANOSINE-KINASE-RXN)
   enzyme: 2'-deoxyguanosine kinase, encoded by Bo2g075230, Bo8g081990, Bo6g114560
5. ATP + dGMP <=> ADP + dGDP (EC 2.7.4.13, 2.7.4.12; GMKALT-RXN)
   enzyme: deoxyguanylate kinase, encoded by Bo9g139390
6. ATP + dGDP => ADP + dGTP (EC 2.7.4.6; DGDPKIN-RXN)
   no enzyme is linked to this step in the database

Genes (4): Bo2g075230, Bo8g081990, Bo6g114560, Bo9g139390

Identifier: PWY-7224
Pathway class: Metabolic Clusters; Purine Nucleotide Salvage
Evidence in the reference record: experimental

Summary (from the reference record of this pathway):
General Background Deoxyribonucleotides are synthesised de novo at the diphosphate level through reduction of the 2’-hydroxyl group of the corresponding ribonucleotides (see adenosine deoxyribonucleotides de novo biosynthesis II and guanosine deoxyribonucleotides de novo biosynthesis II). This reduction is mediated by the key enzyme ribonucleoside-diphosphate reductase. The de novo synthesis of ribonucleotides is very expensive, and organisms have adapted to salvage potential precursors from their environment. Since nucleotides can not be imported into the cell due to the negative charge of the phosphate groups, salvage is limited to free bases and nucleosides. Salvage is very important for many types of organisms and cells. It has been shown that in quiescent or terminally differentiated mammalian cells, resting in the G0 phase, ribonucleotide reductase is not produced due to a block during transcription and the cells rely on salvage for deoxyribonucleotides for DNA repair [PMID 3044582, 1696835]. Similarly, the salvage pathway is the sole provider of deoxyribonucleotides to be used in DNA repair or mitochondrial DNA replication in G1 cells. The deoxyribonucleosides enter through the cell membrane by facilitated diffusion via a low affinity, high capacity, non-concentrative nucleoside carrier protein with a wide specificity, possessed by almost all animal cells [PMID 3048401]. The next step in the salvage pathway is the phosphorylation of the nucleosides to monophosphates. Once phosphorylation occurs, the nucleotides are trapped intracellularly due to their negative charge. About This Pathway The salvage of purine deoxynucleosides to deoxynucleotides is common, but not universal. For example, the yeast Saccharomyces cerevisiae does not have the enzymes that phosphorylate purine deoxynucleosides to deoxynucleoside monophopsphates, and thus is not able to utilize this salvage pathway. Mammalian cells contain four principal nucleoside kinase salvage enzymes, namely deoxycytidine kinase (DCK, EC 2.7.1.74), thymidine kinases 1 and 2 (TK1 and TK2, EC 2.7.1.21), and deoxyguanosine kinase (DGUOK, EC 2.7.1.113). In addition, adenosine kinase (ADK, EC 2.7.1.20) should also be considered a deoxyribonucleoside salvage enzyme, because it is can phosphorylate 2'-deoxyadenosine, although with much lower efficiency that the other enzymes [PMID 7494863]. The phosphorylation of purine deoxyribonucleosides in mammalian cells is mediated predominantly by two of these enzymes, the cytosolic deoxycytidine kinase (DCK) and the mitochondrial deoxyguanosine kinase (DGUOK). The mitochondrial deoxyguanosine kinase is responsible for phosphorylation of purine deoxyribonucleosides in the mitochondrial matrix. It phosphorylate 2'-deoxyguanosine and 2'-deoxyinosine with high affinity (Km < 25 μM) and 2'-deoxyadenosine with lower affinity (Km > 60 μM) [PMID 6295492]. Despite of its name, deoxycytidine kinase catalyzes the phosphorylation of not only 2'-deoxycytidine but also 2'-deoxyadenosine and 2'-deoxyguanosine [PMID 3030413, 7494863]. The enzyme can utilize either ATP or UTP as phosphoryl donors, and based on comparison of in vitro kinetic data of cytarabine phosphorylation by both compounds it has been suggested that UTP is the in vivo relevant donor [PMID 2021937, 1406603]. While there do not appear to exist dedicated enzymes that catalyze the phosphorylation of deoxyribonucleoside 5'-monophosphates to the diphosphate form, the enzymes that catalyze the phosphorylation of ribonucleoside monophosphates, namely adenylate kinase (EC 2.7.4.3) and guanylate kinase (EC 2.7.4.8), appear to also catalyze the reaction with the deoxynucleotides in all species studied so far [PMID 11008000]. Once the diphosphate forms are generated, they are phosphorylated to the triphosphate forms by the broad-substrate range nucleoside-diphosphate kinase (EC 2.7.4.6) [PMID 1659321, 12009894].
